# Cell cycle organisation > cytokinesis > preprophase microtubule organization > microtubule-associated protein (MOR1)

Organism: Chlamydomonas reinhardtii
Source: MapMan bin assignment (PLAZA 5.0)

Genes assigned to this bin (1):
- CHLRE_03g149800v5 (uncharacterized protein)

Identifier: 13.4.1.1
Parent bin: Cell cycle organisation > cytokinesis > preprophase microtubule organization
